One subsystem of EMBL GEMs Salinicoccus albus DSM 19776 YIM Y21, a genome-scale metabolic model of Salinicoccus albus DSM 19776 YIM Y21: 3 reactions and 2 genes.
The model file names no subsystems; reactions are grouped by the subsystem or pathway that their identifiers have in BiGG, VMH, KEGG or MetaCyc, so a group may be only a fragment of its pathway.

- H+ [periplasm] + 3 Hydroxyphenylacetic acid [periplasm] → H+ [cytosol] + 3 Hydroxyphenylacetic acid [cytosol]. HPA permease, encoded by WP_020008198.1.
- H+ + NADH + O2 + 3 Hydroxyphenylacetic acid → H2O + NAD+ + 3-4-Dihydroxyphenylacetate in the cytosol. HPA monooxygenase (EC 1.14.14.9), no gene assigned.
- Phenylacetic acid [extracellular space] ⇌ Phenylacetic acid [periplasm]. Phenylacetic acid transport via outer membrane porin, encoded by WP_020007311.1.

Subsystem: Aromatic Acid Breakdown